Upstream protein: Gucy2c
Organism: Rattus norvegicus (translated from human by orthology)
Modification: phosphorylation
Evidence: text mining, prediction, high-throughput screens or automatic expansion of pathway diagrams; not curated as such by hand; the effect may be indirect
Protein name: Guanylyl cyclase C

Proteins and sites reported downstream:
- Vasp: Ser154 [Sparser; PMID 21702043]; Ser236 [REACH, Sparser; PMID 21702043]